Organism: Oropetium thomaeum
Source: OthomaeumCyc enzyme list, placed on PMN pathways by enzyme name (computationally predicted pathway/genome database)

Reaction steps:
1. L-tyrosine + dioxygen + a reduced [NADPH-hemoprotein reductase] => N-hydroxy-L-tyrosine + H2O + an oxidized [NADPH-hemoprotein reductase] + H+ (EC 1.14.13.41)
   enzyme: tyrosine N-monooxygenase, encoded by Oropetium_20150105_17596
2. N-hydroxy-L-tyrosine + dioxygen + a reduced [NADPH-hemoprotein reductase] => N,N-dihydroxy-L-tyrosine + an oxidized [NADPH-hemoprotein reductase] + H2O (EC 1.14.13.41)
   enzyme: tyrosine N-monooxygenase, encoded by Oropetium_20150105_17596
3. H+ + N,N-dihydroxy-L-tyrosine => (E)-4-hydroxyphenylacetaldehyde oxime + CO2 + H2O (EC 1.14.13.41)
   enzyme: N,N-dihydroxy-L-tyrosine carboxy-lyase, encoded by Oropetium_20150105_17596
4. (E)-4-hydroxyphenylacetaldehyde oxime => (Z)-[(4-hydroxyphenyl)acetaldehyde oxime]
   no enzyme is linked to this step in the database
5. (Z)-[(4-hydroxyphenyl)acetaldehyde oxime] => 4-hydroxyphenylacetonitrile + H2O
   no enzyme is linked to this step in the database
6. 4-hydroxyphenylacetonitrile + dioxygen + a reduced [NADPH-hemoprotein reductase] => (S)-4-hydroxymandelonitrile + H2O + an oxidized [NADPH-hemoprotein reductase] (EC 1.14.13.42)
   enzyme: hydroxyphenylacetonitrile 2-monooxygenase, encoded by Oropetium_20150105_23536, Oropetium_20150105_25900
7. UDP-α-D-glucose + (S)-4-hydroxymandelonitrile => H+ + UDP + dhurrin (EC 2.4.1.85)
   enzyme: UDP-glucose:p-hydroxymandelonitrile-O-glucosyltransferase, encoded by Oropetium_20150105_20721

Genes (4): Oropetium_20150105_17596, Oropetium_20150105_23536, Oropetium_20150105_25900, Oropetium_20150105_20721

Pathway name: dhurrin biosynthesis

Identifier: PWY-861
Pathway class: Cyanogenic Glucoside Biosynthesis
Evidence in the reference record: computational

Summary (from the reference record of this pathway):
Dhurrin is a cyanogenic glucoside produced by seedlings of Sorghum bicolor. It functions as a plant defense compound. [PMID 11312134, 10585420]
